Fatty acid activation in Streptomyces tsukubensis F601
Subsystem of EMBL GEMs Streptomyces tsukubensis F601, a genome-scale metabolic model of Streptomyces tsukubensis F601. It holds 6 reactions and 5 genes.
The model file names no subsystems; reactions are grouped by the subsystem or pathway that their identifiers have in BiGG, VMH, KEGG or MetaCyc, so a group may be only a fragment of its pathway.

- ATP + CoA + Hexadecanoate (n-C16:0) => AMP + Palmitoyl-CoA (n-C16:0CoA) + Diphosphate in the cytosol. Fatty acid  CoA ligase  hexadecanoate (EC 6.2.1.3), encoded by WP_077963702.1 or WP_077964246.1 or WP_077965219.1 or WP_077965882.1 or WP_077967041.1.
- ATP + CoA + Hexadecenoate (n-C16:1) => AMP + Hexadecenoyl-CoA (n-C16:1CoA) + Diphosphate in the cytosol. Fatty acid  CoA ligase  hexadecenoate, encoded by WP_077963702.1 or WP_077964246.1 or WP_077965219.1 or WP_077965882.1.
- ATP + CoA + Octadecanoate (n-C18:0) => AMP + Diphosphate + Stearoyl-CoA (n-C18:0CoA) in the cytosol. Fatty acid  CoA ligase  octadecanoate (EC 6.2.1.3), encoded by WP_077963702.1.
- ATP + CoA + Octadecenoate (n-C18:1) => AMP + Octadecenoyl-CoA (n-C18:1CoA) + Diphosphate in the cytosol. Fatty acid  CoA ligase  octadecenoate, encoded by WP_077963702.1 or WP_077964246.1 or WP_077965219.1 or WP_077965882.1.
- ATP + CoA + Arachidic acid => AMP + Diphosphate + Arachidyl coenzyme A in the cytosol. Fatty-acid--CoA ligase, encoded by WP_077963702.1.
- ATP + CoA + Octanoate (n-C8:0) => AMP + Octanoyl-CoA (n-C8:0CoA) + Diphosphate in the cytosol. Fatty-acid--CoA ligase (octanoate) (EC 6.2.1.3), encoded by WP_077963702.1.

Genes: WP_077963702.1, WP_077964246.1, WP_077965219.1, WP_077965882.1, WP_077967041.1